Coenzyme F0 biosynthesis in Streptomyces pacificus

Class: Cofactor biosynthesis. Proteins placed by automatic annotation (unreviewed entries).

Member: 5-amino-6-(D-ribitylamino)uracil--L-tyrosine 4-hydroxyphenyl transferase (EC 2.5.1.147); 7,8-didemethyl-8-hydroxy-5-deazariboflavin synthase (EC 4.3.1.32). Genes: SCWH03_45120 (A0A6A0AZ88)
  5-amino-6-(D-ribitylamino)uracil + L-tyrosine + S-adenosyl-L-methionine = 5-amino-5-(4-hydroxybenzyl)-6-(D-ribitylimino)-5,6-dihydrouracil + 2-iminoacetate + 5'-deoxyadenosine + L-methionine + H(+) [RHEA:55200]
  5-amino-5-(4-hydroxybenzyl)-6-(D-ribitylimino)-5,6-dihydrouracil + S-adenosyl-L-methionine = 7,8-didemethyl-8-hydroxy-5-deazariboflavin + 5'-deoxyadenosine + L-methionine + NH4(+) + H(+) [RHEA:55204]
